Glutathione metabolism in Hydrogenovibrio thermophilus

Class: Sulfur metabolism. Proteins placed by automatic annotation (unreviewed entries).

Member: glutathione gamma-glutamate hydrolase (EC 3.4.19.13); gamma-glutamyltransferase (EC 2.3.2.2). Genes: ggt (EPV75_09220, A0A410H4V6)
  an S-substituted glutathione + H2O = an S-substituted L-cysteinylglycine + L-glutamate [RHEA:59468]
  an N-terminal (5-L-glutamyl)-[peptide] + an alpha-amino acid = 5-L-glutamyl amino acid + an N-terminal L-alpha-aminoacyl-[peptide] [RHEA:23904]
  glutathione + H2O = L-cysteinylglycine + L-glutamate [RHEA:28807]
